Galactose metabolism in Vibrio genomosp. F6 str. FF-238

Class: Carbohydrate metabolism. Proteins placed by automatic annotation (unreviewed entries).

Member: UDP-glucose 4-epimerase (EC 5.1.3.2). Genes: A130_08900 (A0A1E5CLT3)
  UDP-alpha-D-glucose = UDP-alpha-D-galactose [RHEA:22168]
